Pathway: Apoptosis - multiple species - Cryptotermes secundus (drywood termite)
KEGG pathway csec04215
Organism: Cryptotermes secundus (drywood termite) (Eukaryotes > Animals > Insects > other Insecta)
Genes are placed on KEGG's reference pathway by orthology. The organism may not use every step.
Class: Cellular Processes > Cell growth and death

Apoptosis is an evolutionarily conserved process used by multicellular organisms to developmentally regulate cell number or to eliminate cells that are potentially detrimental to the organism. The major players are caspases, caspase inhibitors, members of the Bcl-2 family of pro- and anti-apoptotic proteins and adaptors of the Ced-4/APAF-1 type. Mammals, by comparison with Caenorhabditis and Drosophila, exhibit highly complex extrinsic and intrinsic pathways for apoptosis induction. However, recent analyses of whole genome sequences from cnidarians (e.g. Hydra) suggest that the caspase and Bcl-2 families were already highly complex in cnidarians and that Caenorhabditis and Drosophila lost many of the genes involved in apoptosis.

[Interactions and regulation (reference wiring, genes placed by orthology)]
* Fadd activates 111866938 [CASP8].
* 111866938 [CASP8] activates 111866127 [CASP7]/111872158 [CASP7]/111873682 [CASP7].
* HtrA2 inhibits 111866121 [BIRC2_3]/111873425 [BIRC5].
* 111866121 [BIRC2_3]/111873425 [BIRC5] inhibits Dronc and 111866127 [CASP7]/111872158 [CASP7]/111873682 [CASP7].
* Dronc activates 111866127 [CASP7]/111872158 [CASP7]/111873682 [CASP7].
* Septin4 inhibits 111866121 [BIRC2_3]/111873425 [BIRC5].
* 111869050 [CYC] activates 111864625 [APAF1].
* 111864625 [APAF1] activates Dronc.
* bsk indirectly activates 111864625 [APAF1].
* 111861491 [BUFFY] indirectly inhibits 111864625 [APAF1].
* 111866114 [BIRC7_8] inhibits 111866127 [CASP7]/111872158 [CASP7]/111873682 [CASP7] and 111863671 [DCP1].

[Genes]
* Fadd (111869311): fas-associated death domain protein [K02373]
* 111866938: caspase-8 isoform X1 [K04398; EC 3.4.22.61]
* 111866127: caspase-1 [K04397; EC 3.4.22.60]
* 111872158: caspase-1 [K04397; EC 3.4.22.60]
* 111873682: caspase-1 [K04397; EC 3.4.22.60]
* 111865768: uncharacterized protein LOC111865768 isoform X1 [K02159]
* 111869050: cytochrome c [K08738]
* 111864625: LOW QUALITY PROTEIN: apoptotic protease-activating factor 1 [K02084]
* Dronc (111871800): caspase-2 isoform X2 [K04399; EC 3.4.22.62]
* HtrA2 (111861347): serine protease HTRA2, mitochondrial isoform X1 [K08669; EC 3.4.21.108]
* Septin4 (111873448): septin-2 [K16943]
* 111866121: baculoviral IAP repeat-containing protein 7-B isoform X1 [K16060]
* 111873425: baculoviral IAP repeat-containing protein 5-like [K08731]
* bsk (111871173): stress-activated protein kinase JNK [K04440; EC 2.7.11.24]
* 111863671: caspase-6 [K20008; EC 3.4.22.-]
* 111861491: uncharacterized protein LOC111861491 isoform X1 [K20017]
* 111866114: baculoviral IAP repeat-containing protein 2 [K16061]
* Atg6 (111870287): beclin-1-like protein isoform X1 [K08334]
* Bruce (111872355): baculoviral IAP repeat-containing protein 6 isoform X2 [K10586; EC 2.3.2.23]
